# O-Antigen nucleotide sugar biosynthesis - Oxalobacter formigenes
KEGG pathway ofo00541
Organism: Oxalobacter formigenes (Prokaryotes > Bacteria > Betaproteobacteria > Oxalobacter)
Projected from a reference pathway through KEGG orthologs, so not all of it need apply to this organism.
Class: Metabolism > Glycan biosynthesis and metabolism

## ADP-LDmanHep biosynthesis, sedoheptulose-7P => ADP-LDmanHep (module M00064, complete in this genome)
(1) Sedoheptulose 7-phosphate <=> D-glycero-beta-D-manno-Heptose 7-phosphate (R05645, EC 5.3.1.28). Catalysed by D-sedoheptulose 7-phosphate isomerase: gmhA (BRW83_0172).
(2) D-glycero-beta-D-manno-Heptose 7-phosphate => D-glycero-beta-D-manno-Heptose 1,7-bisphosphate. ATP + D-glycero-beta-D-manno-Heptose 7-phosphate <=> ADP + D-glycero-beta-D-manno-Heptose 1,7-bisphosphate (R05646, EC 2.7.1.167). Catalysed by D-glycero-beta-D-manno-heptose-7-phosphate kinase: rfaE (BRW83_0462).
(3) D-glycero-beta-D-manno-Heptose 1,7-bisphosphate => D-glycero-beta-D-manno-Heptose 1-phosphate. D-glycero-beta-D-manno-Heptose 1,7-bisphosphate + H2O <=> D-glycero-beta-D-manno-Heptose 1-phosphate + Orthophosphate (R05647, EC 3.1.3.82). Catalysed by D-glycero-D-manno-heptose 1,7-bisphosphate phosphatase: BRW83_0885.
(4) D-glycero-beta-D-manno-Heptose 1-phosphate => ADP-D-glycero-beta-D-manno-heptose. ATP + D-glycero-beta-D-manno-Heptose 1-phosphate <=> Diphosphate + ADP-D-glycero-beta-D-manno-heptose (R05644, EC 2.7.7.70). Catalysed by D-glycero-beta-D-manno-heptose 1-phosphate adenylyltransferase: BRW83_0385.
(5) ADP-D-glycero-beta-D-manno-heptose <=> ADP-L-glycero-beta-D-manno-heptose (R05176, EC 5.1.3.20). Catalysed by ADP-L-glycero-D-manno-heptose 6-epimerase: hldD (BRW83_1665).

## CMP-KDO biosynthesis, ribulose-5P => CMP-KDO (module M00063, complete in this genome)
(1) D-Ribulose 5-phosphate <=> D-Arabinose 5-phosphate. D-Arabinose 5-phosphate <=> D-Ribulose 5-phosphate (R01530, EC 5.3.1.13). Catalysed by arabinose-5-phosphate isomerase: kdsD (BRW83_0712).
(2) D-Arabinose 5-phosphate => 3-Deoxy-D-manno-octulosonate 8-phosphate. 3-Deoxy-D-manno-octulosonate 8-phosphate + Orthophosphate <=> Phosphoenolpyruvate + D-Arabinose 5-phosphate + H2O (R03254, EC 2.5.1.55). Catalysed by 2-dehydro-3-deoxyphosphooctonate aldolase (KDO 8-P synthase): kdsA (BRW83_1223).
(3) 3-Deoxy-D-manno-octulosonate 8-phosphate => 3-Deoxy-D-manno-octulosonate. 3-Deoxy-D-manno-octulosonate 8-phosphate + H2O <=> 3-Deoxy-D-manno-octulosonate + Orthophosphate (R03350, EC 3.1.3.45). Catalysed by 3-deoxy-D-manno-octulosonate 8-phosphate phosphatase (KDO 8-P phosphatase): BRW83_0711.
(4) 3-Deoxy-D-manno-octulosonate => CMP-3-deoxy-D-manno-octulosonate. CTP + 3-Deoxy-D-manno-octulosonate <=> Diphosphate + CMP-3-deoxy-D-manno-octulosonate (R03351, EC 2.7.7.38). Catalysed by 3-deoxy-manno-octulosonate cytidylyltransferase (CMP-KDO synthetase): kdsB (BRW83_0027).

## dTDP-L-Rha biosynthesis, Glc-1P => dTDP-L-Rha (module M00793, complete in this genome)
(1) D-Glucose 1-phosphate => dTDP-glucose. dTTP + D-Glucose 1-phosphate <=> Diphosphate + dTDP-glucose (R02328, EC 2.7.7.24). Catalysed by glucose-1-phosphate thymidylyltransferase: rfbA (BRW83_1064).
(2) dTDP-glucose => dTDP-4-oxo-6-deoxy-D-glucose. dTDP-glucose <=> dTDP-4-oxo-6-deoxy-D-glucose + H2O (R06513, EC 4.2.1.46). Catalysed by dTDP-glucose 4,6-dehydratase: rfbB_1 (BRW83_1067).
(3) dTDP-4-oxo-6-deoxy-D-glucose <=> dTDP-4-dehydro-beta-L-rhamnose (R06514, EC 5.1.3.13). Catalysed by dTDP-4-dehydrorhamnose 3,5-epimerase: rfbC (BRW83_1065), rmlC (BRW83_1433).
(4) dTDP-4-dehydro-beta-L-rhamnose => dTDP-L-rhamnose. dTDP-L-rhamnose + NADP+ <=> dTDP-4-dehydro-beta-L-rhamnose + NADPH + H+ (R02777, EC 1.1.1.133). Catalysed by dTDP-4-dehydrorhamnose reductase: rmlD (BRW83_1066).

## GDP-DDmanHep biosynthesis, sedoheptulose-7P => GDP-DDmanHep (module M01028, partly present)
(1) Sedoheptulose 7-phosphate <=> D-glycero-alpha-D-manno-Heptose 7-phosphate (R09769, EC 5.3.1.28). Catalysed by D-sedoheptulose 7-phosphate isomerase: gmhA.
(2) D-glycero-alpha-D-manno-Heptose 7-phosphate => D-glycero-alpha-D-manno-Heptose 1,7-bisphosphate. Reaction R09770. No gene is listed for this step.
(3) D-glycero-alpha-D-manno-Heptose 1,7-bisphosphate => D-glycero-alpha-D-manno-Heptose 1-phosphate. D-glycero-alpha-D-manno-Heptose 1,7-bisphosphate + H2O <=> D-glycero-alpha-D-manno-Heptose 1-phosphate + Orthophosphate (R09771, EC 3.1.3.83). Catalysed by D-glycero-D-manno-heptose 1,7-bisphosphate phosphatase: BRW83_0885.
(4) D-glycero-alpha-D-manno-Heptose 1-phosphate => GDP-D-glycero-alpha-D-manno-heptose. Reaction R09772. No gene is listed for this step.

## Further reactions
- D-Glucose 1-phosphate <=> UDP-glucose. UTP + D-Glucose 1-phosphate <=> Diphosphate + UDP-glucose (R00289, EC 2.7.7.9). Catalysed by UTP--glucose-1-phosphate uridylyltransferase: gtaB_1 (BRW83_0890), gtaB_2 (BRW83_2073).
- N-Acetyl-alpha-D-glucosamine 1-phosphate => UDP-N-acetyl-alpha-D-glucosamine. UTP + N-Acetyl-alpha-D-glucosamine 1-phosphate <=> Diphosphate + UDP-N-acetyl-alpha-D-glucosamine (R00416, EC 2.7.7.23). Catalysed by bifunctional UDP-N-acetylglucosamine pyrophosphorylase / glucosamine-1-phosphate N-acetyltransferase: glmU (BRW83_0379).

## Modules complete in this genome
- CMP-KDO biosynthesis, ribulose-5P => CMP-KDO (M00063)
- ADP-LDmanHep biosynthesis, sedoheptulose-7P => ADP-LDmanHep (M00064)
- dTDP-L-Rha biosynthesis, Glc-1P => dTDP-L-Rha (M00793)
